N(7)-methylguanine-tRNA biosynthesis in Perca fluviatilis

Class: tRNA modification. Proteins placed by automatic annotation (unreviewed entries).

Member: tRNA (guanine(46)-N(7))-methyltransferase (EC 2.1.1.33). Genes: METTL1 (PFLUV_G00042920, A0A6A5FL27)
  guanosine(46) in tRNA + S-adenosyl-L-methionine = N(7)-methylguanosine(46) in tRNA + S-adenosyl-L-homocysteine [RHEA:42708]
Other members. Genes: PFLUV_G00141280 (A0A6A5EML5)
